# Chromatin organisation > post-translational histone modification > histone methylation > lysine methylation > class-I histone methyltransferase activities > PRC2 histone methylation complex > VRN/FIS/EMF core subcomplexes > catalytic component CLF/SWN/MEA

Organism: Zea mays
Source: MapMan bin assignment (MapMan store resource 537)

Genes assigned to this bin (3):
- LOC541954 (enhancer of zeste 1)
- LOC541955 (enhancer of zeste 3)
- LOC542659 (enhancer of zeste 2)

Identifier: 12.3.1.1.2.1.1.4
Parent bin: Chromatin organisation > post-translational histone modification > histone methylation > lysine methylation > class-I histone methyltransferase activities > PRC2 histone methylation complex > VRN/FIS/EMF core subcomplexes
